Pathway: One carbon pool by folate - Sporosarcina ureae
KEGG pathway sure00670
Organism: Sporosarcina ureae (Prokaryotes > Bacteria > Bacilli > Sporosarcina)
Projected from a reference pathway through KEGG orthologs, so not all of it need apply to this organism.
Only part of this genome's gene assignments is listed here.
Class: Metabolism > Metabolism of cofactors and vitamins

[Reactions]
  Dihydrofolate <=> Tetrahydrofolate. Tetrahydrofolate + NAD+ <=> Dihydrofolate + NADH + H+ (R00936, EC 1.5.1.3). Catalysed by dihydrofolate reductase: SporoP32a_01150.
  Dihydrofolate <=> Tetrahydrofolate. Tetrahydrofolate + NADP+ <=> Dihydrofolate + NADPH + H+ (R00939, EC 1.5.1.3). Catalysed by dihydrofolate reductase: SporoP32a_01150.
  5,10-Methenyltetrahydrofolate => Tetrahydrofolate. 5'-Phosphoribosylglycinamide + 5,10-Methenyltetrahydrofolate + H2O <=> 5'-Phosphoribosyl-N-formylglycinamide + Tetrahydrofolate (R04326, EC 2.1.2.2). Catalysed by phosphoribosylglycinamide formyltransferase 1: SporoP32a_06415.
  10-Formyltetrahydrofolate <=> Tetrahydrofolate. 10-Formyltetrahydrofolate + 5'-Phosphoribosylglycinamide <=> Tetrahydrofolate + 5'-Phosphoribosyl-N-formylglycinamide (R04325, EC 2.1.2.2). Catalysed by phosphoribosylglycinamide formyltransferase 1: SporoP32a_06415.
  10-Formyltetrahydrofolate <=> Tetrahydrofolate. 10-Formyltetrahydrofolate + 1-(5'-Phosphoribosyl)-5-amino-4-imidazolecarboxamide <=> Tetrahydrofolate + 1-(5'-Phosphoribosyl)-5-formamido-4-imidazolecarboxamide (R04560, EC 2.1.2.3). Catalysed by phosphoribosylaminoimidazolecarboxamide formyltransferase / IMP cyclohydrolase: purH (SporoP32a_06410).
  Folate => Tetrahydrofolate. Tetrahydrofolate + 2 NAD+ <=> Folate + 2 NADH + 2 H+ (R00937, EC 1.5.1.3). Catalysed by dihydrofolate reductase: SporoP32a_01150.
  Folate => Tetrahydrofolate. Tetrahydrofolate + 2 NADP+ <=> Folate + 2 NADPH + 2 H+ (R00940, EC 1.5.1.3). Catalysed by dihydrofolate reductase: SporoP32a_01150.
  Folate <=> Dihydrofolate. Dihydrofolate + NAD+ <=> Folate + NADH + H+ (R02235, EC 1.5.1.3). Catalysed by dihydrofolate reductase: SporoP32a_01150.
  Folate <=> Dihydrofolate. Dihydrofolate + NADP+ <=> Folate + NADPH + H+ (R02236, EC 1.5.1.3). Catalysed by dihydrofolate reductase: SporoP32a_01150.

[Other genes on the map]
  SporoP32a_00500: dihydrolipoyl dehydrogenase [K00382; EC 1.8.1.4]
  SporoP32a_14210: dihydrolipoyl dehydrogenase [K00382; EC 1.8.1.4]
  SporoP32a_04505: glycine cleavage system protein H [K02437]

[Modules complete in this genome]
  Tetrahydrofolate biosynthesis, GTP => THF (M00126)
